Organism: Homo sapiens
Evidence: text mining, prediction, high-throughput screens or automatic expansion of pathway diagrams; not curated as such by hand

Text-mined or predicted regulation:
- Transcription factors without a cited paper, each regulates transcription of [this gene product]: CTCF, GATA2, GATA3, TFAP2C [PAZAR, DoRothEA confidence D]; ZNF274 [ReMap, DoRothEA confidence D]

Intercellular roles and location: intracellular

Target: ZNF737
Identifier: O75373
Protein name: Zinc finger protein 737